Beta-ketoadipate pathway in Falsiroseomonas stagni DSM 19981

Class: Aromatic compound metabolism. Proteins placed by automatic annotation (unreviewed entries).

Sub-pathway: 5-oxo-4,5-dihydro-2-furylacetate from catechol
Step 1 of 3: catechol 1,2-dioxygenase (EC 1.13.11.1). Genes: SAMN02745775_12319 (A0A1I4F853)
  catechol + O2 = cis,cis-muconate + 2 H(+) [RHEA:23852]
Step 3 of 3: muconolactone Delta-isomerase (EC 5.3.3.4). Genes: SAMN02745775_12317 (A0A1I4F515)
  (S)-muconolactone = (4,5-dihydro-5-oxofuran-2-yl)-acetate [RHEA:12348]
